RNA processing > pre-RNA splicing > U2-type-intron-specific major spliceosome > U5 small nuclear ribonucleoprotein particle (snRNP) > protein factor (snRNP40/U5-40kDa)
Oryza sativa Japonica Group, MapMan bin assignment (MapMan store resource 541)

Identifier: 16.1.1.4.3
Parent bin: RNA processing > pre-RNA splicing > U2-type-intron-specific major spliceosome > U5 small nuclear ribonucleoprotein particle (snRNP)

Genes assigned to this bin (1):
- LOC4341706 (uncharacterized LOC4341706)
